Lipids in Lutibacter oricola DSM 24956
Subsystem of EMBL GEMs Lutibacter oricola DSM 24956, a genome-scale metabolic model of Lutibacter oricola DSM 24956. It holds 7 reactions and 7 genes.
The model file names no subsystems; reactions are grouped by the subsystem or pathway that their identifiers have in BiGG, VMH, KEGG or MetaCyc, so a group may be only a fragment of its pathway.

- Acetyl-CoA + Decanoyl CoA <=> 3-Oxododecanoyl-CoA + Coenzyme A in the cytosol. Acetyl CoA C acyltransferase  decanoyl CoA (EC 2.3.1.16), encoded by WP_090123672.1.
- Acetyl-CoA + Dodecanoyl CoA n C120CoA <=> 3-Oxotetradecanoyl-CoA + Coenzyme A in the cytosol. Acetyl CoA C acyltransferase  dodecanoyl CoA, encoded by WP_090123672.1.
- O2 + 2 2-Methylbutanoyl-CoA => 2 H2O + 2 Trans-2-Methylbut-2-enoyl-CoA in the cytosol. Acyl CoA dehydrogenase  2 methylbutnoyl CoA (EC 1.3.99.2), encoded by WP_090122601.1 or WP_090123668.1.
- Nicotinamide adenine dinucleotide + Decanoyl CoA <=> Trans-Dec-2-enoyl-CoA + H+ + Nicotinamide adenine dinucleotide - reduced in the cytosol. Acyl CoA dehydrogenase  decanoyl CoA (EC 1.1.1, 1.3.99.3), encoded by WP_090126316.1.
- Nicotinamide adenine dinucleotide + Dodecanoyl CoA n C120CoA <=> H+ + Nicotinamide adenine dinucleotide - reduced + Trans Dodec 2 enoyl CoA in the cytosol. Acyl CoA dehydrogenase  dodecanoyl CoA, encoded by WP_090126316.1.
- Nicotinamide adenine dinucleotide + 3-Hydroxy-2-methylpropanoate => H+ + Nicotinamide adenine dinucleotide - reduced + S Methylmalonate semialdehyde in the cytosol. 3 hydroxyacyl CoA dehydrogenase, encoded by WP_090123679.1.
- Acetyl-CoA + 17 H+ + 6 Malonyl-CoA + 12 Nicotinamide adenine dinucleotide phosphate - reduced => 6 CO2 + 7 Coenzyme A + 5 H2O + 12 Nicotinamide adenine dinucleotide phosphate + Tetradecanoate (n-C14:0) in the cytosol. B-ketoacyl synthetase (n-C14:0) (EC 2.3.1.41), encoded by WP_090123987.1 and WP_090126226.1.